A KEGG organism pathway
Organism: Cellulophaga lytica HI1 (Prokaryotes > Bacteria > Bacteroidota > Cellulophaga)
Projected from a reference pathway through KEGG orthologs, so not all of it need apply to this organism.

[Reactions]
* 2-Oxo-3-hydroxy-4-phosphobutanoate <=> O-Phospho-4-hydroxy-L-threonine. O-Phospho-4-hydroxy-L-threonine + 2-Oxoglutarate <=> 2-Oxo-3-hydroxy-4-phosphobutanoate + L-Glutamate (R05085, EC 2.6.1.52). Catalysed by phosphoserine aminotransferase: IX49_15070.
* 3-Amino-2-oxopropyl phosphate => Pyridoxine phosphate. 3-Amino-2-oxopropyl phosphate + 1-Deoxy-D-xylulose 5-phosphate <=> Pyridoxine phosphate + Orthophosphate + 2 H2O (R05838, EC 2.6.99.2). Catalysed by pyridoxine 5-phosphate synthase: IX49_09615.
* Pyridoxine phosphate => Pyridoxal phosphate. Pyridoxine phosphate + Oxygen <=> Hydrogen peroxide + Pyridoxal phosphate (R00278, EC 1.4.3.5). Catalysed by pyridoxamine 5'-phosphate oxidase: IX49_00530.
* O-Phospho-4-hydroxy-L-threonine => 4-Hydroxy-L-threonine. O-Phospho-4-hydroxy-L-threonine + H2O <=> 4-Hydroxy-L-threonine + Orthophosphate (R05086, EC 4.2.3.1). Catalysed by threonine synthase: IX49_01100.
* Pyridoxine <=> Pyridoxal. Pyridoxine + Oxygen <=> Pyridoxal + Hydrogen peroxide (R01711, EC 1.4.3.5). Catalysed by pyridoxamine 5'-phosphate oxidase: IX49_00530.
* Pyridoxamine phosphate => Pyridoxal phosphate. Pyridoxamine phosphate + H2O + Oxygen <=> Pyridoxal phosphate + Ammonia + Hydrogen peroxide (R00277, EC 1.4.3.5). Catalysed by pyridoxamine 5'-phosphate oxidase: IX49_00530.
* Pyridoxamine <=> Pyridoxal. Pyridoxamine + H2O + Oxygen <=> Pyridoxal + Ammonia + Hydrogen peroxide (R01710, EC 1.4.3.5). Catalysed by pyridoxamine 5'-phosphate oxidase: IX49_00530.

The pathway described above: Vitamin B6 metabolism - Cellulophaga lytica HI1
KEGG pathway clh00750
Class: Metabolism > Metabolism of cofactors and vitamins
